Hexose metabolism in Methylobacterium phyllostachyos

Class: Carbohydrate metabolism. Proteins placed by automatic annotation (unreviewed entries).

Member: aldose 1-epimerase (EC 5.1.3.3). Genes: SAMN05216360_107276 (A0A1H0AN16), SAMN05216360_110175 (A0A1H0DI42)
  alpha-D-glucose = beta-D-glucose [RHEA:10264]
